# LOC104809182 targets

Organism: Tarenaya hassleriana
Source: PlantRegMap
Method: promoter motif matches that lie in conserved elements or pass the FunTFBS conservation filter

Targets with a functional binding site (FunTFBS) (21):
LOC104798510, LOC104799156, LOC104801058, LOC104801492, LOC104806638, LOC104807345, LOC104810751, LOC104811434, LOC104811521, LOC104811763, LOC104813076, LOC104816077, LOC104816801, LOC104817607, LOC104820702, LOC104820742, LOC104822510, LOC104822868, LOC104823522, LOC104824384, LOC104825386

Targets with a motif in a conserved element (65):
LOC104798927, LOC104799340, LOC104800043, LOC104801033, LOC104801063, LOC104801064, LOC104801861, LOC104802237, LOC104802406, LOC104802407, LOC104802601, LOC104802698, LOC104803387, LOC104803588, LOC104804185, LOC104805059, LOC104805180, LOC104805793, LOC104805810, LOC104806220, LOC104806256, LOC104806920, LOC104807451, LOC104807605, LOC104809538,
LOC104809589, LOC104809685, LOC104810750, LOC104810848, LOC104812188, LOC104812260, LOC104813777, LOC104814297, LOC104814298, LOC104815607, LOC104815920, LOC104816262, LOC104816589, LOC104816684, LOC104817154, LOC104817469, LOC104817720, LOC104817906, LOC104818228, LOC104818340, LOC104819102, LOC104819590, LOC104819905, LOC104820854, LOC104821180,
LOC104822377, LOC104822735, LOC104823271, LOC104823835, LOC104824844, LOC104825024, LOC104825089, LOC104825091, LOC104825480, LOC104825865, LOC104826187, LOC104826915, LOC104827261, LOC104827482, TRNAE-CUC

Product: NAC domain-containing protein 83-like
